Organism: Callorhinchus milii. Proteins placed by automatic annotation (unreviewed entries).

Sub-pathway: L-asparagine from L-aspartate (L-Gln route)
Step 1 of 1: asparagine synthase (glutamine-hydrolyzing) (EC 6.3.5.4). Genes: V9KLU5, asns (A0A4W3HMQ5)
  L-aspartate + L-glutamine + ATP + H2O = L-asparagine + L-glutamate + AMP + diphosphate + H(+) [RHEA:12228]

Not placed at a step:
Other members. Genes: asns (A0A4W3HPZ6)

Pathway: L-asparagine biosynthesis (amino-acid biosynthesis) in Callorhinchus milii.
